L-threonine biosynthesis in Bacillus yapensis

Class: Amino-acid biosynthesis. Proteins placed by automatic annotation (unreviewed entries).

Sub-pathway: L-threonine from L-aspartate
Step 1 of 5: aspartate kinase (EC 2.7.2.4). Genes: EKG37_19465 (A0A3S0KC94), EKG37_19935 (A0A431VV96), dapG (EKG37_03090, A0A431WJX3)
  L-aspartate + ATP = 4-phospho-L-aspartate + ADP [RHEA:23776]
Step 2 of 5: aspartate-semialdehyde dehydrogenase (EC 1.2.1.11). Genes: asd (EKG37_03085, A0A3S0IHM9)
  L-aspartate 4-semialdehyde + phosphate + NADP(+) = 4-phospho-L-aspartate + NADPH + H(+) [RHEA:24284]
Step 3 of 5: homoserine dehydrogenase (EC 1.1.1.3). Genes: EKG37_00465 (A0A3S0KRD4)
  L-homoserine + NADP(+) = L-aspartate 4-semialdehyde + NADPH + H(+) [RHEA:15761]
Step 4 of 5: homoserine kinase (EC 2.7.1.39). Genes: thrB (EKG37_00455, A0A431WL44)
  L-homoserine + ATP = O-phospho-L-homoserine + ADP + H(+) [RHEA:13985]
Step 5 of 5: threonine synthase (EC 4.2.3.1). Genes: EKG37_00460 (A0A3S0IIH6)
  O-phospho-L-homoserine + H2O = L-threonine + phosphate [RHEA:10840]
